EMBL GEMs Thiorhodococcus drewsii AZ1: Tyrosine, Tryptophan, and Phenylalanine Metabolism
Organism: Thiorhodococcus drewsii AZ1
22 reactions and 25 genes.
The model file names no subsystems; reactions are grouped by the subsystem or pathway that their identifiers have in BiGG, VMH, KEGG or MetaCyc, so a group may be only a fragment of its pathway.

1. 3-deoxy-D-arabino-heptulosonate 7-phosphate synthetase, EC 2.5.1.54
   D-Erythrose 4-phosphate + H2O + Phosphoenolpyruvate -> 2-Dehydro-3-deoxy-D-arabino-heptonate 7-phosphate + Phosphate  (cytosol)
   Genes: WP_007039203.1

2. 3-dehydroquinate synthase, EC 4.2.3.4
   2-Dehydro-3-deoxy-D-arabino-heptonate 7-phosphate -> 3-Dehydroquinate + Phosphate  (cytosol)
   Genes: WP_007040902.1

3. 3-dehydroquinate dehydratase, irreversible, EC 4.2.1.10
   3-Dehydroquinate -> 3-Dehydroshikimate + H2O  (cytosol)
   Genes: WP_007038799.1

4. Shikimate dehydrogenase, EC 1.1.1.282
   3-Dehydroshikimate + H+ + NADPH <-> NADP+ + Shikimate  (cytosol)
   Genes: WP_007039905.1 or WP_007040844.1

5. Shikimate kinase, EC 2.7.1.71
   ATP + Shikimate -> ADP + H+ + Shikimate 5-phosphate  (cytosol)
   Genes: WP_007040903.1

6. 3-phosphoshikimate 1-carboxyvinyltransferase, EC 2.5.1.19
   Phosphoenolpyruvate + Shikimate 5-phosphate <-> 5-O-(1-Carboxyvinyl)-3-phosphoshikimate + Phosphate  (cytosol)
   Genes: WP_007040705.1

7. Chorismate synthase, EC 4.2.3.5
   5-O-(1-Carboxyvinyl)-3-phosphoshikimate -> Chorismate + Phosphate  (cytosol)
   Genes: WP_007040545.1

8. Anthranilate synthase, EC 4.1.3.27
   Chorismate + L-Glutamine -> Anthranilate + L-Glutamate + H+ + Pyruvate  (cytosol)
   Genes: WP_007039382.1 and WP_007039383.1

9. Anthranilate phosphoribosyltransferase, EC 2.4.2.18
   Anthranilate + 5-Phospho-alpha-D-ribose 1-diphosphate -> Diphosphate + N-(5-Phospho-D-ribosyl)anthranilate  (cytosol)
   Genes: WP_007039384.1

10. Phosphoribosylanthranilate isomerase (irreversible), EC 5.3.1.24
   N-(5-Phospho-D-ribosyl)anthranilate -> 1-(2-Carboxyphenylamino)-1-deoxy-D-ribulose 5-phosphate  (cytosol)
   Genes: WP_083827529.1

11. Indole-3-glycerol-phosphate synthase, EC 4.1.1.48
   1-(2-Carboxyphenylamino)-1-deoxy-D-ribulose 5-phosphate + H+ -> C'-(3-Indolyl)-glycerol 3-phosphate + CO2 + H2O  (cytosol)
   Genes: WP_007039385.1

12. Tryptophan synthase (indoleglycerol phosphate), EC 4.2.1.20
   C'-(3-Indolyl)-glycerol 3-phosphate + L-Serine -> Glyceraldehyde 3-phosphate + H2O + L-Tryptophan  (cytosol)
   Genes: (WP_007041711.1 and WP_007042529.1) or (WP_007042528.1 and WP_007042529.1)

13. Tryptophan synthase (indoleglycerol phosphate), EC 4.2.1.20
   C'-(3-Indolyl)-glycerol 3-phosphate -> Glyceraldehyde 3-phosphate + Indole  (cytosol)
   Genes: WP_007042529.1

14. Tryptophan synthase (indole), EC 4.2.1.20
   Indole + L-Serine -> H2O + L-Tryptophan  (cytosol)
   Genes: WP_007041711.1 or WP_007042528.1

15. Phenylalanine transaminase, EC 2.6.1.9
   2-Oxoglutarate + L-Phenylalanine <-> L-Glutamate + Phenylpyruvate  (cytosol)
   Genes: WP_007038764.1 or WP_007038790.1 or WP_007041058.1 or WP_007043051.1 or WP_007043081.1

16. Tyrosine transaminase, EC 2.6.1.1, 2.6.1.5, 2.6.1.57
   2-Oxoglutarate + L-Tyrosine <-> 3-(4-Hydroxyphenyl)pyruvate + L-Glutamate  (cytosol)
   Genes: WP_007038764.1 or WP_007041058.1 or WP_007043051.1 or WP_007043081.1

17. Indolepyruvate ferredoxin oxidoreductase (hydroxyphenylpyvurate)
   3-(4-Hydroxyphenyl)pyruvate + CoA + Ferredoxin (oxidized form 4:2) <-> CO2 + H+ + 4 Hydroxyphenylacetyl CoA C29H42N7O18P3S + Ferredoxin (reduced form 4:2)  (cytosol)
   Genes: WP_007040296.1 and WP_007040297.1

18. Indolepyruvate ferredoxin oxidoreductase (phenylpyvurate)
   CoA + Phenylpyruvate + Ferredoxin (oxidized form 4:2) <-> CO2 + H+ + Phenylacetyl-CoA + Ferredoxin (reduced form 4:2)  (cytosol)
   Genes: WP_007040296.1 and WP_007040297.1

19. Indolepyruvate ferredoxin oxidoreductase
   CoA + Indolepyruvate + Ferredoxin (oxidized form 4:2) <-> CO2 + H+ + Ferredoxin (reduced form 4:2) + S-2-(indol-3-yl)acetyl-CoA  (cytosol)
   Genes: WP_007040296.1 and WP_007040297.1

20. Chorismate mutase, EC 5.4.99.5
   Chorismate -> Prephenate  (cytosol)
   Genes: WP_007038765.1

21. Prephenate dehydrogenase, EC 1.3.1.12
   NAD+ + Prephenate -> 3-(4-Hydroxyphenyl)pyruvate + CO2 + NADH  (cytosol)
   Genes: WP_007038763.1 or WP_007040705.1

22. Prephenate dehydratase, EC 4.2.1.91
   H+ + Prephenate -> CO2 + H2O + Phenylpyruvate  (cytosol)
   Genes: WP_007038765.1

Genes: WP_007039384.1, WP_007039382.1, WP_007039383.1, WP_007038765.1, WP_007040545.1, WP_007039203.1, WP_007040902.1, WP_007038799.1, WP_007039385.1, WP_007040296.1, WP_007040297.1, WP_007038764.1, WP_007038790.1, WP_007041058.1, WP_007043051.1, WP_007043081.1, WP_007038763.1, WP_007040705.1, WP_083827529.1, WP_007039905.1, WP_007040844.1, WP_007040903.1, WP_007041711.1, WP_007042529.1, WP_007042528.1